Organism: Thermocatellispora tengchongensis. Proteins placed by automatic annotation (unreviewed entries).

Sub-pathway: sulfite from sulfate
Step 1 of 3: sulfate adenylyltransferase (EC 2.7.7.4). Genes: cysN (HNP84_003860, A0A840NYZ8)
  sulfate + ATP + H(+) = adenosine 5'-phosphosulfate + diphosphate [RHEA:18133]
Step 2 of 3: adenylyl-sulfate kinase (EC 2.7.1.25). Genes: cysC (HNP84_003846, A0A840P9L6)
  adenosine 5'-phosphosulfate + ATP = 3'-phosphoadenylyl sulfate + ADP + H(+) [RHEA:24152]

Pathway: hydrogen sulfide biosynthesis (sulfur metabolism) in Thermocatellispora tengchongensis.
